Taurine and hypotaurine metabolism - Wansuia hejianensis
KEGG pathway whj00430
Organism: Wansuia hejianensis (Prokaryotes > Bacteria > Clostridia > Wansuia)
Derived from the reference map by orthology, which does not show that the pathway is active here.
Class: Metabolism > Metabolism of other amino acids

Phosphate acetyltransferase-acetate kinase pathway, acetyl-CoA => acetate (module M00579, complete in this genome):
1) Acetyl-CoA <=> Acetyl phosphate. Acetyl-CoA + Orthophosphate <=> CoA + Acetyl phosphate (R00230, EC 2.3.1.8). Catalysed by phosphate acetyltransferase: pta (H9Q79_02465); putative phosphotransacetylase: H9Q79_16975.
2) Acetyl phosphate <=> Acetate. ATP + Acetate <=> ADP + Acetyl phosphate (R00315, EC 2.7.2.1). Catalysed by acetate kinase: H9Q79_02470.

Further reactions:
* 2-Oxoglutarate + Taurine => L-Glutamate + Sulfoacetaldehyde. Taurine + 2-Oxoglutarate <=> Sulfoacetaldehyde + L-Glutamate (R01684, EC 2.6.1.55). Catalysed by taurine---2-oxoglutarate transaminase: H9Q79_07455.

Modules complete in this genome:
* Phosphate acetyltransferase-acetate kinase pathway, acetyl-CoA => acetate (M00579)
